One subsystem of AGORA2 Bacteroides vulgatus PC510, a genome-scale metabolic model of Bacteroides vulgatus PC510, version 2.01: 30 reactions and 54 genes.

1. alpha-D-Hexose 1-phosphate 1,6-phosphomutase
   alpha-D-Hexose 1-phosphate <-> alpha-D-Hexose 6-phosphate  (cytosol)
   Genes: CUU_RS16315 or WP_005839731.1

2. alcohol dehydrogenase (ethanol), EC 1.1.1.1, 1.1.1.71
   Ethanol + NAD+ <-> Acetaldehyde + H+ + NADH  (cytosol)
   Genes: (WP_005844938.1 or CUU_RS05325 or WP_005843618.1) or (WP_005844938.1 or CUU_RS05325 or WP_005843618.1)

3. Aldehyde Dehydrogenase (Acetaldehyde, NAD), EC 1.2.1.3, 1.2.1.5
   Acetaldehyde + H2O + NAD+ -> Acetate + 2 H+ + NADH  (cytosol)
   Genes: WP_005842808.1

4. Acetyl Coenzyme A Synthetase, EC 6.2.1.1
   Acetate + ATP + CoA -> Acetyl-CoA + AMP + Diphosphate  (cytosol)

5. aldehyde dehydrogenase D glyceraldehyde NAD
   D-Glyceraldehyde + H2O + NAD+ -> D-glycerate + 2 H+ + NADH  (cytosol)
   Genes: WP_005842808.1

6. Enolase, EC 4.2.1.11
   D-Glycerate 2-phosphate <-> H2O + Phosphoenolpyruvate  (cytosol)
   Genes: 702446.3.2798_3.peg

7. Pyruvate Kinase, EC 2.7.1.40
   ADP + H+ + Phosphoenolpyruvate -> ATP + Pyruvate  (cytosol)
   Genes: 702446.3.2692_36.peg

8. Pyruvate,phosphate dikinase., EC 2.7.9.1
   ATP + phosphate + Pyruvate -> AMP + H+ + Phosphoenolpyruvate + Diphosphate  (cytosol)
   Genes: WP_005840013.1 or CUU_RS15785

9. phosphoenolpyruvate synthase, EC 2.7.9.2
   ATP + H2O + Pyruvate -> AMP + 2 H+ + Phosphoenolpyruvate + phosphate  (cytosol)
   Genes: CUU_RS04225 or WP_005845582.1

10. fructose-1-phosphate kinase, EC 2.7.1.56
   ATP + D-Fructose 1-phosphate -> ADP + D-Fructose 1,6-bisphosphate + H+  (cytosol)
   Genes: CUU_RS02800 or WP_005846201.1

11. Fructose-Bisphosphate Aldolase, EC 4.1.2.13
   D-Fructose 1,6-bisphosphate <-> Dihydroxyacetone phosphate + Glyceraldehyde 3-phosphate  (cytosol)
   Genes: 702446.3.1675_4.peg or 702446.3.551_4.peg or 702446.3.9_5.peg

12. Triose-Phosphate Isomerase, EC 5.3.1.1
   Dihydroxyacetone phosphate <-> Glyceraldehyde 3-phosphate  (cytosol)
   Genes: 702446.3.945_45.peg

13. Glyceraldehyde-3-Phosphate Dehydrogenase, EC 1.2.1.12, 1.2.1.59
   Glyceraldehyde 3-phosphate + NAD+ + phosphate <-> 3-Phospho-D-glyceroyl phosphate + H+ + NADH  (cytosol)

14. Diphosphoglyceromutase, EC 5.4.2.4
   3-Phospho-D-glyceroyl phosphate <-> 2,3-bisphosphonato-D-glycerate(5-) + H+  (cytosol)
   Genes: CUU_RS09830

15. Phosphoglycerate Kinase, EC 2.7.2.3
   3-Phospho-D-glycerate + ATP <-> 3-Phospho-D-glyceroyl phosphate + ADP  (cytosol)
   Genes: 702446.3.213_30.peg

16. Fructose-Bisphosphatase, EC 3.1.3.11
   D-Fructose 1,6-bisphosphate + H2O -> D-Fructose 6-phosphate + phosphate  (cytosol)
   Genes: 702446.3.2781_9.peg

17. beta-D-Glucose 6-phosphate ketol-isomerase, EC 5.3.1.9
   beta-D-glucose 6-phosphate <-> D-Fructose 6-phosphate  (cytosol)
   Genes: WP_005839734.1 or CUU_RS16310

18. Phosphofructokinase, EC 2.7.1.11
   ATP + D-Fructose 6-phosphate -> ADP + D-Fructose 1,6-bisphosphate + H+  (cytosol)
   Genes: 702446.3.1679_22.peg or 702446.3.2599_22.peg or 702446.3.3248_22.peg or 702446.3.3283_22.peg

19. Pyrophosphate--fructose 6-phosphate 1-phosphotransferase, beta subunit (EC 2.7.1.90)
   D-Fructose 6-phosphate + Diphosphate -> D-Fructose 1,6-bisphosphate + H+ + phosphate  (cytosol)
   Genes: 702446.3.3401_26.peg

20. Glucose-6-Phosphate Isomerase, EC 5.3.1.9
   D-Glucose 6-phosphate <-> D-Fructose 6-phosphate  (cytosol)
   Genes: 702446.3.479_27.peg

21. aldose 1-epimerase (glucose), reversible, EC 5.1.3.3
   beta D-glucose <-> D-glucose  (cytosol)
   Genes: WP_005841577.1 or CUU_RS02805 or CUU_RS02790 or CUU_RS17030 or CUU_RS17460

22. Hexokinase (D-Glucose:ATP), EC 2.7.1.1, 2.7.1.2
   ATP + D-glucose -> ADP + D-Glucose 6-phosphate + H+  (cytosol)
   Genes: WP_005843636.1 or CUU_RS08120

23. alpha-D-Glucose 6-phosphate ketol-isomerase, EC 5.3.1.9
   D-Glucose 6-phosphate <-> beta-D-glucose 6-phosphate  (cytosol)
   Genes: CUU_RS16310 or WP_005839734.1

24. phosphoglucomutase, EC 5.4.2.2
   beta D-Glucose 1-phosphate <-> beta-D-glucose 6-phosphate  (cytosol)
   Genes: (CUU_RS16315 or WP_005839731.1) or (CUU_RS16315 or WP_005839731.1)

25. Phosphoglucomutase, EC 5.4.2.2, 5.4.2.5, 5.4.2.8
   D-Glucose 1-phosphate <-> D-Glucose 6-phosphate  (cytosol)
   Genes: (WP_005841583.1 or CUU_RS12655) or (CUU_RS16315 or WP_005839731.1)

26. ATPD-glucose 6-phosphotransferase, EC 2.7.1.1
   ATP + beta D-glucose -> ADP + beta-D-glucose 6-phosphate + H+  (cytosol)
   Genes: WP_005843636.1 or CUU_RS08120

27. pyruvate dehydrogenase (dihydrolipoamide dehydrogenase), EC 1.8.1.4
   dihydrolipoamide + NAD+ -> H+ + lipoamide + NADH  (cytosol)
   Genes: CUU_RS07105

28. 3-Phospho-D-erythronate hydro-lyase
   3-Phospho-D-erythronate <-> H2O + Phosphoenol-4-deoxy-3-tetrulosonate  (cytosol)
   Genes: WP_005840493.1 or CUU_RS14865

29. Phosphofructokinase, EC 2.7.1.11
   ATP + D-Tagatose 6-phosphate -> ADP + H+ + D-Tagatose 1,6-biphosphate  (cytosol)
   Genes: (WP_005845888.1 or WP_005842452.1 or CUU_RS03500 or WP_005845845.1 or WP_005844296.1 or CUU_RS06730 or CUU_RS10895 or CUU_RS03675) or WP_005839943.1 or (CUU_RS02800 or WP_005846201.1)

30. Phosphoglycerate Mutase, EC 5.4.2.1, 5.4.2.11, 5.4.2.12
   D-Glycerate 2-phosphate <-> 3-Phospho-D-glycerate  (cytosol)
   Genes: 702446.3.140_34.peg or 702446.3.1676_33.peg or 702446.3.526_33.peg or 702446.3.552_33.peg

Genes: CUU_RS16315, WP_005839731.1, WP_005844938.1, CUU_RS05325, WP_005843618.1, WP_005842808.1, CUU_RS09830, 702446.3.2798_3.peg, 702446.3.1675_4.peg, 702446.3.551_4.peg, 702446.3.9_5.peg, 702446.3.2781_9.peg, CUU_RS02800, WP_005846201.1, CUU_RS16310, WP_005839734.1, WP_005841577.1, CUU_RS02805, CUU_RS02790, CUU_RS17030, CUU_RS17460, WP_005843636.1, CUU_RS08120, CUU_RS07105, WP_005840493.1, CUU_RS14865, 702446.3.1679_22.peg, 702446.3.2599_22.peg, 702446.3.3248_22.peg, 702446.3.3283_22.peg, 702446.3.3401_26.peg, WP_005845888.1, WP_005842452.1, CUU_RS03500, WP_005845845.1, WP_005844296.1, CUU_RS06730, CUU_RS10895, CUU_RS03675, WP_005839943.1, 702446.3.479_27.peg, 702446.3.213_30.peg, 702446.3.140_34.peg, 702446.3.1676_33.peg, 702446.3.526_33.peg, 702446.3.552_33.peg, WP_005841583.1, CUU_RS12655, WP_005840013.1, CUU_RS15785, CUU_RS04225, WP_005845582.1, 702446.3.2692_36.peg, 702446.3.945_45.peg

Subsystem: Glycolysis/gluconeogenesis